Taurine and hypotaurine metabolism in unclassified Agathobaculum (metagenomic species pangenome msp_0650)
Subsystem of Gut microbiome atlas model msp_0650, a genome-scale metabolic model of unclassified Agathobaculum (metagenomic species pangenome msp_0650). It holds 3 reactions.
The model file names no subsystems; reactions are grouped by the subsystem or pathway that their identifiers have in BiGG, VMH, KEGG or MetaCyc, so a group may be only a fragment of its pathway.

reaction | equation | compartment | EC | gene rule | PMID
rxn00173: Acetyl-CoA:orthophosphate acetyltransferase | Phosphate + Acetyl-CoA + H+ <=> CoA + Acetylphosphate | cytosol | 2.3.1.8 | - | -
rxn00225: ATP:acetate phosphotransferase | ADP + Acetylphosphate => ATP + Acetate + H+ | cytosol | 2.7.2.1, 2.7.2.15 | - | -
rxn01758 | H2O + NAD + 3-Sulfinoalanine => NADH + H+ + L-Cysteate | cytosol | - | - | -